UMP biosynthesis via de novo pathway in Tessaracoccus flavescens

Class: Pyrimidine metabolism. Proteins placed by automatic annotation (unreviewed entries).

Sub-pathway: (S)-dihydroorotate from bicarbonate
Step 1 of 3: carbamoyl-phosphate synthase (glutamine-hydrolyzing) (EC 6.3.5.5); glutaminase (EC 3.5.1.2). Genes: carA (BW733_16430, A0A1Q2D1M1)
  hydrogencarbonate + L-glutamine + 2 ATP + H2O = carbamoyl phosphate + L-glutamate + 2 ADP + phosphate + 2 H(+) [RHEA:18633]
  L-glutamine + H2O = L-glutamate + NH4(+) [RHEA:15889]
Step 1 of 3: carbamoyl-phosphate synthase (glutamine-hydrolyzing) (EC 6.3.5.5); carbamoyl-phosphate synthase (ammonia) (EC 6.3.4.16). Genes: carB (BW733_16435, A0A1Q2D1N4)
  hydrogencarbonate + L-glutamine + 2 ATP + H2O = carbamoyl phosphate + L-glutamate + 2 ADP + phosphate + 2 H(+) [RHEA:18633]
  hydrogencarbonate + NH4(+) + 2 ATP = carbamoyl phosphate + 2 ADP + phosphate + 2 H(+) [RHEA:18029]
Step 2 of 3: aspartate carbamoyltransferase (EC 2.1.3.2). Genes: pyrB (BW733_14070, A0A1Q2D0D4)
  carbamoyl phosphate + L-aspartate = N-carbamoyl-L-aspartate + phosphate + H(+) [RHEA:20013]
Step 3 of 3: dihydroorotase (EC 3.5.2.3). Genes: pyrC (BW733_14065, A0A1Q2D0J0)
  (S)-dihydroorotate + H2O = N-carbamoyl-L-aspartate + H(+) [RHEA:24296]

Sub-pathway: orotate from (S)-dihydroorotate (quinone route)
Step 1 of 1: dihydroorotate dehydrogenase (quinone) (EC 1.3.5.2). Genes: pyrD (BW733_16440, A0A1Q2D1A6)
  (S)-dihydroorotate + a quinone = orotate + a quinol [RHEA:30187]

Sub-pathway: UMP from orotate
Step 1 of 2: orotate phosphoribosyltransferase (EC 2.4.2.10). Genes: pyrE (BW733_10510, A0A1Q2CYV7)
  orotidine 5'-phosphate + diphosphate = orotate + 5-phospho-alpha-D-ribose 1-diphosphate [RHEA:10380]
Step 2 of 2: orotidine-5'-phosphate decarboxylase (EC 4.1.1.23). Genes: BW733_16445 (A0A1Q2D1E3)
  orotidine 5'-phosphate + H(+) = UMP + CO2 [RHEA:11596]

Not placed at a step:
Other members. Genes: BW733_11395 (A0A1Q2D2K1)
